PlantSEED subsystem: Phosphoinositides biosynthesis

Organism: Chlamydomonas reinhardtii. PlantSEED functional roles with their genes and reactions; genes were assigned by protein similarity to curated Arabidopsis enzymes.

Inositol-1-phosphate synthase (EC 5.5.1.4)
  genes: Cre03.g180250.t1.2
  alpha-D-Glucose 6-phosphate => Inositol 3-phosphate
Inositol-1-monophosphatase (EC 3.1.3.25)
  genes: Cre06.g278202.t1.1
  H2O + Inositol 3-phosphate => Phosphate + L-Inositol
CDP-diacylglycerol--inositol 3-phosphatidyltransferase (EC 2.7.8.11)
  genes: Cre10.g419800.t1.2
  L-Inositol + CDPDIACYLGLYCEROL <=> CMP + H+ + L-1-phosphatidyl-inositols
Phosphatidylinositol 3-kinase (EC 2.7.1.137)
  genes: Cre01.g035500.t1.2
  ATP + L-1-phosphatidyl-inositols <=> ADP + H+ + CPD-177
Phosphatidylinositol 4-kinase alpha (EC 2.7.1.67)
  genes: Cre05.g245550.t1.1
  ATP + L-1-phosphatidyl-inositols <=> ADP + H+ + CPD-1108
Phosphatidylinositol 4-kinase beta (EC 2.7.1.67)
  genes: Cre06.g304650.t1.1
  ATP + L-1-phosphatidyl-inositols <=> ADP + H+ + CPD-1108
Phophatidylinositol-4-phosphate 5-kinase (EC 2.7.1.68)
  genes: Cre09.g400478.t1.1, Cre06.g249950.t1.1, Cre07.g328350.t1.2
  ATP + CPD-1108 <=> ADP + H+ + PHOSPHATIDYL-MYO-INOSITOL-45-BISPHOSPHA

Class: Lipids

MetaCyc pathways covered: myo-inositol biosynthesis; 3-phosphoinositide biosynthesis